A KEGG organism pathway
Organism: Streptomyces cyaneochromogenes (Prokaryotes > Bacteria > Actinomycetota > Streptomyces)
The steps and any description are KEGG's general ones. This genome's genes are matched to them by orthology.

Interactions and regulation (reference wiring, genes placed by orthology)
* Key: -> activation, -| inhibition, => induced expression, =| repressed expression, --- binding, -+- dissociation, ..> indirect effect, -/- lost interaction, ... state change.
* Vancomycin is linked to EJ357_46335 [vanSAc] (relation type not given)
* EJ357_46335 [vanSAc] -> EJ357_46340 [vanRAc] (phosphorylation)

Genes
* EJ357_46335: HAMP domain-containing histidine kinase [K18351; EC 2.7.13.3]
* EJ357_46340: response regulator transcription factor [K18352]
* EJ357_32835: D-alanine--D-alanine ligase [K01921; EC 6.3.2.4]
* alr (EJ357_27965): alanine racemase [K01775; EC 5.1.1.1]
* murF (EJ357_12250): UDP-N-acetylmuramoyl-tripeptide--D-alanyl-D-alanine ligase [K01929; EC 6.3.2.10]
* EJ357_12245: phospho-N-acetylmuramoyl-pentapeptide-transferase [K01000; EC 2.7.8.13]
* murG (EJ357_12230): undecaprenyldiphospho-muramoylpentapeptide beta-N-acetylglucosaminyltransferase [K02563; EC 2.4.1.227]
* EJ357_46955: UDP-N-acetylglucosamine--N-acetylmuramyl-(pentapeptide) pyrophosphoryl-undecaprenol N-acetylglucosamine transferase [K02563; EC 2.4.1.227]
* EJ357_13150: hypothetical protein [K18353]

The pathway described above: Vancomycin resistance - Streptomyces cyaneochromogenes
KEGG pathway scya01502
Class: Human Diseases > Drug resistance: antimicrobial
